# Tryptophan metabolism - Terrihabitans soli
KEGG pathway tso00380
Organism: Terrihabitans soli (Prokaryotes > Bacteria > Alphaproteobacteria > Terrihabitans)
Projected from a reference pathway through KEGG orthologs, so not all of it need apply to this organism.
Class: Metabolism > Amino acid metabolism

## Reactions
  2-Amino-3-carboxymuconate semialdehyde => 2-Aminomuconate semialdehyde. 2-Amino-3-carboxymuconate semialdehyde <=> 2-Aminomuconate semialdehyde + CO2 (R04323, EC 4.1.1.45). Catalysed by aminocarboxymuconate-semialdehyde decarboxylase: IZ6_03610, IZ6_06830, IZ6_06860.
  3-Hydroxyanthranilate => Cinnavalininate. 2 3-Hydroxyanthranilate + 4 Oxygen <=> Cinnavalininate + 2 Superoxide + 2 Hydrogen peroxide + 2 H+ (R02670, EC 1.11.1.21). Catalysed by catalase-peroxidase: katG (IZ6_19100).
  (Indol-3-yl)acetamide => Indole-3-acetate. (Indol-3-yl)acetamide + H2O <=> Indole-3-acetate + Ammonia (R03096, EC 3.5.1.4). Catalysed by amidase: amiE (IZ6_22310).
  2-Oxoadipate => Glutaryl-CoA. 2-Oxoadipate + CoA + NAD+ <=> Glutaryl-CoA + CO2 + NADH + H+ (R01933, EC 1.2.1.-). Catalysed by dihydrolipoyl dehydrogenase: lpdA (IZ6_01720), IZ6_17660; 2-oxoglutarate dehydrogenase E2 component (dihydrolipoamide succinyltransferase): sucB (IZ6_01740).
  Crotonoyl-CoA => (S)-3-Hydroxybutanoyl-CoA. (S)-3-Hydroxybutanoyl-CoA <=> Crotonoyl-CoA + H2O (R03026, EC 4.2.1.17). Catalysed by 3-hydroxyacyl-CoA dehydrogenase / enoyl-CoA hydratase / 3-hydroxybutyryl-CoA epimerase: IZ6_16370.
  (S)-3-Hydroxybutanoyl-CoA => Acetoacetyl-CoA. (S)-3-Hydroxybutanoyl-CoA + NAD+ <=> Acetoacetyl-CoA + NADH + H+ (R01975, EC 1.1.1.35). Catalysed by 3-hydroxyacyl-CoA dehydrogenase / enoyl-CoA hydratase / 3-hydroxybutyryl-CoA epimerase: IZ6_16370.
  Acetoacetyl-CoA => Acetyl-CoA. 2 Acetyl-CoA <=> CoA + Acetoacetyl-CoA (R00238, EC 2.3.1.9). Catalysed by acetyl-CoA C-acetyltransferase: IZ6_16360, IZ6_22130.
